Phosphonate and phosphinate metabolism - Paraprevotella clara
KEGG pathway pclr00440
Organism: Paraprevotella clara (Prokaryotes > Bacteria > Bacteroidota > Paraprevotella)
Projected from a reference pathway through KEGG orthologs, so not all of it need apply to this organism.
Class: Metabolism > Metabolism of other amino acids

Natural products containing carbon-phosphorous bonds, so-called C-P compounds, are derivatives of phosphonate and phosphinate with substitution of alkyl group for hydrogen of phosphorus-hydrogen bonds. C-P compounds have been found in many organisms, but only protists and bacteria, mostly Actinobacteria, have biosynthetic capacity. A common reaction in the biosynthetic pathway is C-P bond forming reaction from phosphoenolpyruvate (PEP) to phosphonopyruvate (PnPy) catalyzed by PEP phosphomutase. 2-Aminoethylphosphonate (AEP) is the most abundant C-P compound in the natural world. AEP derivatives include phosphonoprotein, phosphonoglycan, and phosphonolipid. Other known C-P compounds are bioactive substances used in medicine (antibiotics) and agriculture (herbicide) such as fosfomycin, FR-33289, rhizocticin, and bialaphos.

Reactions
Phosphonoacetaldehyde => Acetaldehyde. Phosphonoacetaldehyde + H2O <=> Acetaldehyde + Orthophosphate (R00747, EC 3.11.1.1). Catalysed by phosphonoacetaldehyde hydrolase: phnX (PC1C4_25720).
alpha-D-Ribose 1,2-cyclic phosphate 5-phosphate => D-Ribose 1,5-bisphosphate. alpha-D-Ribose 1,2-cyclic phosphate 5-phosphate + H2O <=> D-Ribose 1,5-bisphosphate (R10205, EC 3.1.4.55). Catalysed by phosphoribosyl 1,2-cyclic phosphate phosphodiesterase: PC1C4_24270.
2-Aminoethylphosphonate => Phosphonoacetaldehyde. 2-Aminoethylphosphonate + Pyruvate <=> Phosphonoacetaldehyde + L-Alanine (R04152, EC 2.6.1.37). Catalysed by 2-aminoethylphosphonate-pyruvate transaminase: phnW (PC1C4_25710).
N-Monomethyl-2-aminoethylphosphonate => Phosphonoacetaldehyde. N-Monomethyl-2-aminoethylphosphonate + Acceptor + H2O <=> Phosphonoacetaldehyde + Methylamine + Reduced acceptor (R13438, EC 1.5.99.16). Catalysed by 2-(methylaminoethyl)phosphonate dehydrogenase (acceptor): PC1C4_15260.

Compounds on the reference map, across all species
Pyruvate; Acetate; Glycine; Formate; Phosphoenolpyruvate; Acetaldehyde; D-Ribose 5-phosphate; D-Ribose 1,5-bisphosphate; Methane; 3-Phosphonopyruvate; Phosphonoacetaldehyde; 2-Aminoethylphosphonate; L-Phosphinothricin; 2-Amino-3-phosphonopropanoate; CMP-2-aminoethylphosphonate; CMP-N-trimethyl-2-aminoethylphosphonate; Diacylglyceryl-2-aminoethylphosphonate; Diacylglyceryl-N-trimethyl-2-aminoethylphosphonate; Lipophosphonoglycan; (2-Amino-1-hydroxyethyl)phosphonate; N-Monomethyl-2-aminoethylphosphonate; N-Dimethyl-2-aminoethylphosphonate; Ceramide 2-aminoethylphosphonate; Phosphonoacetate; Ciliatocholate; 1-Carboxyvinyl carboxyphosphonate; 3-(Hydrohydroxyphosphoryl)pyruvate; 2-Hydroxyethylphosphonate; Hydroxymethylphosphonate; Phosphonoformate; Bialaphos; N-Trimethyl-2-aminoethylphosphonate; Rhizocticin B; 2-Oxo-4-phosphonobutanoate; FR 900098; Formylphosphonate; Rhizocticin A; Phosphonoformyl-CMP; 2-Phosphinomethylmalate; Deamino-alpha-keto-demethylphosphinothricin; N-Acetyldemethylphosphinothricin; N-Acetyldemethylphosphinothricin tripeptide; N-Acetylbialaphos; N-Acetylphosphinothricin; Rhizocticin C; Rhizocticin D; Demethylphosphinothricin; Methylphosphonate; alpha-D-Ribose 1-methylphosphonate 5-triphosphate; alpha-D-Ribose 1-methylphosphonate 5-phosphate; alpha-D-Ribose 1,2-cyclic phosphate 5-phosphate; D-Ribose 2,5-bisphosphate; 3-Phosphinomethylmalate; 2-Acetamidoethylphosphonate; N-Ethylacetamide; (R)-2-(Phosphonomethyl)malate; (1R)-(2-Amino-1-hydroxyethyl)phosphonate

Related pathways
Glycolysis / Gluconeogenesis; Pentose phosphate pathway; Glycine, serine and threonine metabolism
